Lipoprotein biosynthesis (signal peptide cleavage) in Chryseobacterium aquifrigidense

Class: Protein modification. Proteins placed by automatic annotation (unreviewed entries).

Other members. Genes: lspA (FB551_4346, A0A543E4J5)
